Nitrotoluene degradation - Dietzia sp. JS16-p6b
KEGG pathway diz00633
Organism: Dietzia sp. JS16-p6b (Prokaryotes > Bacteria > Actinomycetota > Dietzia)
Genes are placed on KEGG's reference pathway by orthology. The organism may not use every step.
Class: Metabolism > Xenobiotics biodegradation and metabolism

[Reactions]
  Trinitrotoluene => 4-Hydroxylamino-2,6-dinitrotoluene. Trinitrotoluene + 2 NADPH + 2 H+ <=> 4-Hydroxylamino-2,6-dinitrotoluene + 2 NADP+ + H2O (R08014, EC 1.-.-.-). Catalysed by N-ethylmaleimide reductase: CT688_07015.
  Trinitrotoluene => 4-Hydroxylamino-2,6-dinitrotoluene. Trinitrotoluene + 2 NADH + 2 H+ <=> 4-Hydroxylamino-2,6-dinitrotoluene + 2 NAD+ + H2O (R08017, EC 1.-.-.-). Catalysed by N-ethylmaleimide reductase: CT688_07015.
  Trinitrotoluene => 2-Hydroxylamino-4,6-dinitrotoluene. Trinitrotoluene + 2 NADH + 2 H+ <=> 2-Hydroxylamino-4,6-dinitrotoluene + 2 NAD+ + H2O (R08042, EC 1.-.-.-). Catalysed by N-ethylmaleimide reductase: CT688_07015.
